MapMan bin: RNA biosynthesis > RNA polymerase II-dependent transcription > transcription termination > R-loop removal > plastidial DNA:RNA hybrid helicase (RHON1)
Species: Daucus carota
Database: MapMan bin assignment (PLAZA 5.0)
Identifier: 15.3.6.2.4
Parent bin: RNA biosynthesis > RNA polymerase II-dependent transcription > transcription termination > R-loop removal

Genes assigned to this bin (2):
- DCAR_012551
- DCAR_018491
